Pathway: Naphthalene degradation - Pseudorhodoplanes sinuspersici
KEGG pathway psin00626
Organism: Pseudorhodoplanes sinuspersici (Prokaryotes > Bacteria > Alphaproteobacteria > Pseudorhodoplanes)
Genes are placed on KEGG's reference pathway by orthology. The organism may not use every step.
Class: Metabolism > Xenobiotics biodegradation and metabolism

## Reactions
- 1-Hydroxymethylnaphthalene => 1-Naphthaldehyde. 1-Hydroxymethylnaphthalene + NAD+ <=> 1-Naphthaldehyde + NADH + H+ (R06917, EC 1.1.1.1). Catalysed by S-(hydroxymethyl)glutathione dehydrogenase / alcohol dehydrogenase: CAK95_21630; alcohol dehydrogenase, propanol-preferring: CAK95_06250, CAK95_27295.
- (2-Naphthyl)methanol => 2-Naphthaldehyde. (2-Naphthyl)methanol + NAD+ <=> 2-Naphthaldehyde + NADH + H+ (R06927, EC 1.1.1.1). Catalysed by S-(hydroxymethyl)glutathione dehydrogenase / alcohol dehydrogenase: CAK95_21630; alcohol dehydrogenase, propanol-preferring: CAK95_06250, CAK95_27295.
